Proline degradation in Thermovirga lienii DSM 17291

Genome GCF_000233775.1 (Synergistota); 1 of 2 orthologous groups present.

- AdhE, Succinate-semialdehyde dehydrogenase (COG1012; EC 1.2.1.16): TLIE_RS01060 (WP_041445693.1, 469 aa), TLIE_RS09715 (WP_014164002.1, 544 aa)
  (1) succinate semialdehyde + NADP(+) + H2O = succinate + NADPH + 2 H(+). (2) succinate semialdehyde + NAD(+) + H2O = succinate + NADH + 2 H(+)
Not found in this genome: PutA (COG0506)
